MapMan bin: Vesicle trafficking > ER export trafficking > vesicle tethering > TRAPP-I tethering complex > component TRAPPC6/TRS33
Species: Brachypodium distachyon
Database: MapMan bin assignment (PLAZA 5.0)
Identifier: 22.1.3.1.6
Parent bin: Vesicle trafficking > ER export trafficking > vesicle tethering > TRAPP-I tethering complex

Genes assigned to this bin (2):
- Bradi3g29106
- LOC100842892 (trafficking protein particle complex subunit 6B)
